Porphyrin and chlorophyll metabolism in Brettanomyces bruxellensis
Subsystem of ecModel (Yeast-Species-GEMs, ec_Dekkera_bruxellensis_GEM), a genome-scale metabolic model of Brettanomyces bruxellensis. It holds 14 reactions and 13 genes.

- ATP + L-glutamate + tRNA(Glu) -> AMP + diphosphate + Glu-tRNA(Glu) in the cytoplasm. glutamyl-tRNA synthetase (EC 6.1.1.17), encoded by A0A3F2XWD7_DEKBR.
- ATP + L-glutamate + tRNA(Glu) -> AMP + diphosphate + Glu-tRNA(Glu) in the mitochondrion. glutamyl-tRNA synthetase (EC 6.1.1.17), encoded by A0A3F2Y4Q6_DEKBR.
- 3 oxygen + 2 protoporphyrinogen -> 6 H2O + 2 protoporphyrin in the mitochondrion. protoporphyrinogen oxidase (EC 1.3.3.4), encoded by A0A3F2Y4K8_DEKBR.
- iron(2+) [mitochondrion] + protoporphyrin [mitochondrion] + 0.00092593 prot_A0A3F2XYE8 [cytoplasm] -> ferroheme b [mitochondrion] + 2 H+ [mitochondrion]. ferrochelatase (No1), encoded by A0A3F2XYE8_DEKBR.
- farnesyl diphosphate + ferroheme b + H2O -> diphosphate + heme o in the mitochondrion. Heme O synthase (EC 2.5.1.-), encoded by A0A3F2Y192_DEKBR.
- H+ [mitochondrion] + L-glycine [mitochondrion] + succinyl-CoA [mitochondrion] + 0.00042215 prot_A0A3F2XZT4 [cytoplasm] -> 5-aminolevulinate [mitochondrion] + CO2 [mitochondrion] + CoA [mitochondrion]. 5-aminolevulinate synthase (No1), encoded by A0A3F2XZT4_DEKBR.
- 2 5-aminolevulinate + 1.7253e-05 prot_A0A3F2Y4N6 -> H+ + 2 H2O + porphobilinogen in the cytoplasm. porphobilinogen synthase (No1), encoded by HEM2.
- H2O + 4 porphobilinogen -> 4 ammonium + preuroporphyrinogen in the cytoplasm. hydroxymethylbilane synthase (EC 2.5.1.61), encoded by A0A3F2Y738_DEKBR.
- preuroporphyrinogen -> H2O + uroporphyrinogen III in the cytoplasm. uroporphyrinogen-III synthase (EC 4.2.1.75), encoded by A0A3F2Y7P4_DEKBR.
- 4 H+ + uroporphyrinogen III -> 4 CO2 + coproporphyrinogen III in the cytoplasm. uroporphyrinogen decarboxylase (uroporphyrinogen III) (EC 4.1.1.37), encoded by Dekkera_bruxellensis@Seq_42.
- coproporphyrinogen III + 2 H+ + oxygen -> 2 CO2 + 2 H2O + protoporphyrinogen in the cytoplasm. coproporphyrinogen oxidase (O2 required) (EC 1.3.3.3), encoded by A0A3F2Y6F7_DEKBR.
- 2 S-adenosyl-L-methionine + uroporphyrinogen III -> H+ + precorrin-2 + 2 S-adenosyl-L-homocysteine in the cytoplasm. uroporphyrinogen methyltransferase (EC 2.1.1.107), encoded by A0A3F2XZR1_DEKBR.
- NAD + precorrin-2 -> H+ + NADH + sirohydrochlorin in the cytoplasm. sirohydrochlorin dehydrogenase (EC 1.3.1.76, 4.99.1.4), encoded by A0A3F2XZ78_DEKBR.
- iron(2+) + sirohydrochlorin -> 3 H+ + siroheme in the cytoplasm. sirohydrochlorin ferrochetalase (EC 1.3.1.76, 4.99.1.4), encoded by A0A3F2XZ78_DEKBR.